F511_25667 targets
Dorcoceras hygrometricum, PlantRegMap

Method: promoter scan with the factor's binding motif, no further support

Genes with the motif in their promoter (140):
F511_37495, F511_02700, F511_15679, F511_35749, F511_38374, F511_02356, F511_42612, F511_23197, F511_17214, F511_34763, F511_03553, F511_24443, F511_28334, F511_15572, F511_35419, F511_05112, F511_22881, F511_38233, F511_25784, F511_14148, F511_02397, F511_44861, F511_29939, F511_09450, F511_37545,
F511_34768, F511_47192, F511_30909, F511_08035, F511_02401, F511_26212, F511_03629, F511_20308, F511_01543, F511_46354, F511_18433, F511_00918, F511_16025, F511_20311, F511_26833, F511_00324, F511_04329, F511_04408, F511_04829, F511_44006, F511_45652, F511_35044, F511_05023, F511_07803, F511_29466,
F511_20357, F511_22254, F511_28065, F511_28313, F511_02435, F511_44698, F511_10756, F511_24183, F511_04292, F511_14798, F511_13200, F511_28500, F511_25204, F511_19048, F511_15063, F511_14069, F511_08107, F511_04647, F511_12092, F511_17570, F511_39934, F511_18147, F511_09452, F511_16171, F511_36930,
F511_04457, F511_43442, F511_39380, F511_03488, F511_39492, F511_17195, F511_11091, F511_16865, F511_24038, F511_11282, F511_02001, F511_00847, F511_29924, F511_08541, F511_31840, F511_33128, F511_24713, F511_23102, F511_08098, F511_34384, F511_12885, F511_00765, F511_19581, F511_00284, F511_37832,
F511_01685, F511_00218, F511_35992, F511_15724, F511_08523, F511_25384, F511_05419, F511_33274, F511_37830, F511_34486, F511_27128, F511_02785, F511_26211, F511_39941, F511_20907, F511_21934, F511_06851, F511_39339, F511_30431, F511_19723, F511_36158, F511_21977, F511_05077, F511_44935, F511_02092,
F511_05069, F511_05498, F511_25489, F511_27447, F511_01948, F511_04789, F511_08326, F511_09977, F511_07196, F511_16591, F511_17313, F511_33956, F511_22492, F511_16034, F511_08522
